Organism: Streptomyces lunaelactis. Proteins placed by automatic annotation (unreviewed entries).

Sub-pathway: AMP from ADP
Step 1 of 1: adenylate kinase (EC 2.7.4.3). Genes: adk (SLUN_23955, A0A2R4T6L2)
  AMP + ATP = 2 ADP [RHEA:12973]

Sub-pathway: AMP from adenine
Step 1 of 1: adenine phosphoribosyltransferase (EC 2.4.2.7). Genes: apt (SLUN_06855, A0A2R4SYP3)
  AMP + diphosphate = 5-phospho-alpha-D-ribose 1-diphosphate + adenine [RHEA:16609]

Pathway: AMP biosynthesis via salvage pathway (purine metabolism) in Streptomyces lunaelactis.
